One subsystem of 2792979.9 (emmamglass/bacterialvaginosis_interactions), a genome-scale metabolic model of Gardnerella swidsinskii: 10 reactions and 13 genes.
The model file names no subsystems; reactions are grouped by the subsystem or pathway that their identifiers have in BiGG, VMH, KEGG or MetaCyc, so a group may be only a fragment of its pathway.
The model names genes by KEGG entries, such as gva:HMPREF0424_0680. These are probably homologs, not this organism's own genes.

1. Rxnbwi-19.X, EC 2.7.1.23
   ATP + NAD ⇌ NADP + ADP + H+  (cytosol)
   Genes: gva:HMPREF0424_0680

2. Atp:Nicotinamide-Nucleotide Adenylyltransferase, Nucleus, EC 2.7.7.1, 2.7.7.18
   Nicotinamide ribonucleotide + ATP ⇌ NAD + PPi  (cytosol)
   Genes: gva:HMPREF0424_1016 or mul:MUL_3692

3. Nicotinamide-D-ribonucleotide amidohydrolase, EC 3.5.1.42
   H2O + Nicotinamide ribonucleotide ⇌ NH3 + Nicotinate ribonucleotide  (cytosol)
   Genes: gva:HMPREF0424_1022

4. Atp:Nicotinamide-Nucleotide Adenylyltransferase, Nucleus, EC 2.7.7.1, 2.7.7.18
   Nicotinate ribonucleotide + ATP → Deamido-NAD + PPi  (cytosol)
   Genes: gva:HMPREF0424_1016 or mul:MUL_3692

5. Nad(+) Synthase (Glutamine-Hydrolysing), EC 6.3.5.1
   H2O + ATP + L-Glutamine + Deamido-NAD → NAD + PPi + AMP + L-Glutamate + 2 H+  (cytosol)
   Genes: gva:HMPREF0424_0887

6. Nicotinate Phosphoribosyltransferase, EC 2.4.2.11
   PPi + Nicotinate ribonucleotide ⇌ PRPP + Niacin  (cytosol)
   Genes: gva:HMPREF0424_0330 or aaxa:NCTC10138_01451

7. Nicotinamidase, EC 3.5.1.19, 3.5.1.4
   H2O + Nicotinamide ⇌ Niacin + NH3  (cytosol)
   Genes: tep:TepRe1_1603 or tch:CHITON_0757

8. Nicotinate D-ribonucleotide phosphohydrolase, EC 3.1.3.5
   H2O + Nicotinate ribonucleotide → Nicotinate D-ribonucleoside + Phosphate  (cytosol)
   Genes: bana:BARAN1_0251

9. Nicotinamide ribonucleotide phosphohydrolase, EC 3.1.3.5
   H2O + Nicotinamide ribonucleotide ⇌ Phosphate + N-Ribosylnicotinamide  (cytosol)
   Genes: bana:BARAN1_0251

10. N-ribosylnicotinamide ribohydrolase, EC 3.2.2.-, 3.2.2.1
   N-Ribosylnicotinamide + H2O → Nicotinamide + beta-D-Ribofuranose + H+  (cytosol)
   Genes: gva:HMPREF0424_0319 or gva:HMPREF0424_0577 or gva:HMPREF0424_1044

Subsystem: Nicotinate and nicotinamide metabolism